Pathway: Cornified envelope formation - Poecilia reticulata (guppy)
KEGG pathway pret04382
Organism: Poecilia reticulata (guppy) (Eukaryotes > Animals > Fishes > other Teleostei)
Genes are placed on KEGG's reference pathway by orthology. The organism may not use every step.
Class: Organismal Systems > Development and regeneration

## Interactions and regulation (reference wiring, genes placed by orthology)
- Ultra-long-chain omega-hydroxy fatty acid binds the complex of krt5 group (krt5, 103460368 [KRT2], 103464940 [KRT2], 103464941 [KRT2], 103466879 [KRT2], 103467522 [KRT2], 103474644 [KRT2]) + dsg2l/103464197 [DSG2]/103464198 [DSG2].

## Genes
- sptlc2b (103457821): serine palmitoyltransferase 2-like [K00654; EC 2.3.1.50]
- 103460525: serine palmitoyltransferase 2-like [K00654; EC 2.3.1.50]
- sptlc1 (103473514): serine palmitoyltransferase 1 [K00654; EC 2.3.1.50]
- sptlc3 (103477233): serine palmitoyltransferase 3 [K00654; EC 2.3.1.50]
- ugcg (103460445): ceramide glucosyltransferase [K00720; EC 2.4.1.80]
- gba1 (103478187): glucosylceramidase [K01201; EC 3.2.1.45]
- furina (103462559): furin-1-like isoform X1 [K01349; EC 3.4.21.75]
- furinb (103466119): furin [K01349; EC 3.4.21.75]
- 103460682: calpain-8-like [K01367; EC 3.4.22.52]
- 103472760: calpain-1 catalytic subunit-like [K01367; EC 3.4.22.52]
- capn1 (103475916): calpain-1 catalytic subunit-like [K01367; EC 3.4.22.52]
- capn1a (103477211): LOW QUALITY PROTEIN: calpain-1 catalytic subunit [K01367; EC 3.4.22.52]
- capn1b (145553593): calpain-1 [K01367; EC 3.4.22.52]
- blmh (103474802): bleomycin hydrolase [K01372; EC 3.4.22.40]
- padi2 (103464735): protein-arginine deiminase type-2 isoform X1 [K01481; EC 3.5.3.15]
- hal (103466342): histidine ammonia-lyase [K01745; EC 4.3.1.3]
- ppp2r1bb (103474595): serine/threonine-protein phosphatase 2A 65 kDa regulatory subunit A beta isoform [K03456]
- ppp2r2ca (103469366): serine/threonine-protein phosphatase 2A 55 kDa regulatory subunit B beta isoform-like [K04354]
- ppp2r2aa (103470562): serine/threonine-protein phosphatase 2A 55 kDa regulatory subunit B alpha isoform isoform X1 [K04354]
- 103470873: serine/threonine-protein phosphatase 2A 55 kDa regulatory subunit B beta isoform isoform X1 [K04354]
- 103471739: serine/threonine-protein phosphatase 2A 55 kDa regulatory subunit B gamma isoform [K04354]
- 103473972: serine/threonine-protein phosphatase 2A 55 kDa regulatory subunit B alpha isoform-like [K04354]
- ppp2r2d (103476772): serine/threonine-protein phosphatase 2A 55 kDa regulatory subunit B delta isoform [K04354]
- ppp2cab (103459981): serine/threonine-protein phosphatase 2A catalytic subunit alpha isoform [K04382; EC 3.1.3.16]
- ppp2cb (103470779): serine/threonine-protein phosphatase 2A catalytic subunit beta isoform isoform X2 [K04382; EC 3.1.3.16]
- 103471193: serine/threonine-protein phosphatase 2A catalytic subunit beta isoform-like [K04382; EC 3.1.3.16]
- kdsr (103479577): 3-ketodihydrosphingosine reductase [K04708; EC 1.1.1.102]
- 103463816: protein-glutamine gamma-glutamyltransferase K-like [K05619; EC 2.3.2.13]
- tgm1l1 (103478902): protein-glutamine gamma-glutamyltransferase K-like [K05619; EC 2.3.2.13]
- 103464292: protein-glutamine gamma-glutamyltransferase E-like [K05622; EC 2.3.2.13]
- 103464295: protein-glutamine gamma-glutamyltransferase E-like isoform X1 [K05622; EC 2.3.2.13]
- 103464361: protein-glutamine gamma-glutamyltransferase E-like [K05622; EC 2.3.2.13]
- 103464652: LOW QUALITY PROTEIN: protein-glutamine gamma-glutamyltransferase 2-like [K05622; EC 2.3.2.13]
- 103464830: protein-glutamine gamma-glutamyltransferase 2-like [K05622; EC 2.3.2.13]
- tgm5l (103464862): protein-glutamine gamma-glutamyltransferase 5-like [K05622; EC 2.3.2.13]
- 103480907: protein-glutamine gamma-glutamyltransferase 2-like [K05622; EC 2.3.2.13]
- abca12 (103461625): ATP-binding cassette, subfamily A (ABC1), member 12 [K05646]
- tjp1a (103462420): tight junction protein ZO-1-like isoform X1 [K05701]
- tjp1b (103466442): tight junction protein ZO-1 isoform X1 [K05701]
- cldn11 (103457006): claudin-11 [K06087]
- 103457168: claudin-20-like [K06087]
- cldn11a (103458410): claudin-11-like [K06087]
- cldn20 (103458605): claudin-20 [K06087]
- cldn23l (103458849): claudin-23-like [K06087]
- 103458908: claudin-10-like [K06087]
- 103458916: claudin-10-like isoform X1 [K06087]
- cldn10 (103458931): claudin-10 isoform X1 [K06087]
- cldn15la (103460590): claudin-15-like [K06087]
- cldn14 (103461135): claudin-14 [K06087]
- 103461297: claudin-4-like [K06087]
- 103461362: claudin-4-like [K06087]
- cldn34a (103463887): claudin-34 [K06087]
- cldn33b (103463888): putative claudin-24 [K06087]
- 103464131: claudin-19-like isoform X1 [K06087]
- cldn19 (103465444): claudin-19 isoform X1 [K06087]
- cldnk (103468796): claudin-4-like [K06087]
- 103468953: claudin-9-like [K06087]
- 103468954: claudin-4-like [K06087]
- 103468956: claudin-4-like isoform X1 [K06087]
- 103468957: claudin-4-like [K06087]
- 103468958: claudin-9-like [K06087]
- 103468959: claudin-4-like [K06087]
- 103468961: claudin-4-like [K06087]
- 103468962: claudin-4-like [K06087]
- 103469075: claudin-4-like [K06087]
- 103469076: claudin-4-like [K06087]
- cldn5a (103470043): claudin-5 [K06087]
- cldn26 (103470352): putative claudin-24 [K06087]
- cldn35 (103473039): claudin-4-like [K06087]
- cldn5b (103473180): claudin-5-like [K06087]
- 103473567: claudin-23-like [K06087]
- cldn10d (103474414): claudin-10-like [K06087]
- cldn10a (103474450): claudin-10-like isoform X1 [K06087]
- cldn8.1 (103474990): claudin-4-like [K06087]
- cldn8.2 (103474991): claudin-8-like [K06087]
- 103474992: claudin-8-like [K06087]
- 103475125: claudin-3-like [K06087]
- 103475126: claudin-4-like [K06087]
- 103475127: claudin-4-like [K06087]
- 103475128: claudin-4-like [K06087]
- 103475129: claudin-4-like [K06087]
- 103475130: claudin-4-like [K06087]
- 103475131: claudin-4-like [K06087]
- cldnj (103475132): claudin-4-like isoform X1 [K06087]
- 103475133: claudin-4-like [K06087]
- 103475135: claudin-4-like [K06087]
- 103475300: claudin-1-like [K06087]
- 103475617: claudin-4-like [K06087]
- 103475618: claudin-4-like [K06087]
- 103475619: claudin-like protein ZF-A89 [K06087]
- 103475620: claudin-4-like [K06087]
- cldn29 (103475621): claudin-like protein ZF-A89 [K06087]
- 103475622: claudin-like protein ZF-A89 [K06087]
- 103475623: claudin-4-like [K06087]
- cldn3c (103475624): claudin-3-like [K06087]
- 103475793: claudin-15-like isoform X1 [K06087]
- cldn2 (103476276): claudin-2 isoform X1 [K06087]
- 103476989: putative claudin-24 [K06087]
- cldn12 (103478134): claudin-12 [K06087]
- cldn1 (103479092): claudin-1-like [K06087]
- cldn15a (103480529): claudin-15 [K06087]
- cldn7a (103480588): claudin-7-A [K06087]
- 103463288: occludin [K06088]
- oclnb (103470675): occludin [K06088]
- oclna (103473229): occludin [K06088]
- ocln1 (103479150): occludin [K06088]
- col4a1 (103459748): collagen alpha-1(IV) chain [K06237]
- col4a2 (103460011): collagen alpha-2(IV) chain [K06237]
- col4a4 (103475297): collagen alpha-4(IV) chain-like [K06237]
- 103475298: collagen alpha-1(I) chain-like isoform X1 [K06237]
- 103479402: collagen alpha-4(IV) chain-like [K06237]
- col4a6 (103480250): collagen alpha-6(IV) chain isoform X1 [K06237]
- col4a5 (103480252): collagen alpha-5(IV) chain isoform X1 [K06237]
- lama5 (103461923): laminin, alpha 3/5 [K06240]
- 103479641: laminin, alpha 3/5 [K06240]
- lamb3 (103465466): laminin, beta 3 [K06244]
- lamc2 (103479955): laminin, gamma 2 [K06246]
- itga6a (103458466): integrin alpha-6 isoform X1 [K06485]
- 103479330: integrin alpha-6-like isoform X1 [K06485]
- 103479349: integrin alpha-6-like [K06485]
- itgb4 (103482104): integrin beta-4 [K06525]
- 103464197: desmoglein-2-like [K07597]
- 103464198: desmoglein-2-like isoform X1 [K07597]
- dsg2l (103479563): desmoglein-2 [K07597]
- col17a1b (103476785): collagen alpha-1(XVII) chain-like isoform X1 [K07603]
- 103463245: keratin, type I cytoskeletal 13-like [K07604]
- krt18 (103464939): keratin, type I cytoskeletal 18 [K07604]
- 103465191: keratin, type I cytoskeletal 19-like [K07604]
- 103465206: keratin, type I cytoskeletal 13-like isoform X1 [K07604]
- 103465225: keratin, type I cytoskeletal 13-like isoform X1 [K07604]
- 103465253: keratin, type I cytoskeletal 13-like isoform X1 [K07604]
- keratin (103465267): keratin, type I cytoskeletal 13 [K07604]
- 103465276: keratin, type I cytoskeletal 47 kDa-like [K07604]
- krt18a.1 (103466880): keratin, type I cytoskeletal 18-like [K07604]
- 103466884: keratin, type I cytoskeletal 18-like [K07604]
- 103469449: keratin, type I cytoskeletal 13-like [K07604]
- keratin (103469450): keratin, type I cytoskeletal 13 [K07604]
- keratin (103469451): keratin, type I cytoskeletal 13 [K07604]
- 103469452: keratin, type I cytoskeletal 13-like isoform X1 [K07604]
- krt1-c5 (103469921): keratin, type I cytoskeletal 18-like [K07604]
- 103473652: keratin, type I cytoskeletal 18-A-like [K07604]
- 103474665: keratin, type I cytoskeletal 18-like isoform X1 [K07604]
- 103460368: intermediate filament protein ON3-like [K07605]
- 103464940: keratin, type II cytoskeletal 8-like [K07605]
- 103464941: keratin, type II cytoskeletal 8-like [K07605]
- krt5 (103466878): keratin, type II cytoskeletal 8 [K07605]
- 103466879: intermediate filament protein ON3-like [K07605]
- 103467522: keratin, type II cytoskeletal 8-like isoform X1 [K07605]
- 103474644: intermediate filament protein ON3-like [K07605]
- 103460656: prostasin-like [K08664; EC 3.4.21.-]
- 103469498: serine protease 27 isoform X2 [K08664; EC 3.4.21.-]
- 103480401: serine protease 27-like [K08664; EC 3.4.21.-]
- 103480402: serine protease 27-like [K08664; EC 3.4.21.-]
- 103481410: tryptase-like [K08664; EC 3.4.21.-]
- 103460238: suppressor of tumorigenicity 14 protein-like isoform X1 [K08670; EC 3.4.21.109]
- st14a (103475070): suppressor of tumorigenicity 14 protein [K08670; EC 3.4.21.109]
- st14 (103478525): suppressor of tumorigenicity 14 protein-like isoform X1 [K08670; EC 3.4.21.109]
- ephx2 (103456621): bifunctional epoxide hydrolase 2 isoform X1 [K08726; EC 3.3.2.10, 3.1.3.76]
- 103463254: long-chain fatty acid transport protein 1-like [K08745; EC 6.2.1.-]
- slc27a1a (103468769): long-chain fatty acid transport protein 1 [K08745; EC 6.2.1.-]
- slc27a4 (103473623): long-chain fatty acid transport protein 4 isoform X1 [K08745; EC 6.2.1.-]
- jupa (103465321): junction plakoglobin-like isoform X1 [K10056]
- elovl1b (103463592): elongation of very long chain fatty acids protein 1-like isoform X1 [K10247; EC 2.3.1.199]
- elovl1a (103479605): elongation of very long chain fatty acids protein 1-like [K10247; EC 2.3.1.199]
- 103457721: elongation of very long chain fatty acids protein 4-like [K10249; EC 2.3.1.199]
- elovl8b (103463607): elongation of very long chain fatty acids protein 4-like [K10249; EC 2.3.1.199]
- elovl4a (103478339): elongation of very long chain fatty acids protein 4-like [K10249; EC 2.3.1.199]
- elovl8a (103479188): elongation of very long chain fatty acids protein 4-like [K10249; EC 2.3.1.199]
- dspa (103479559): desmoplakin [K10381]
- dst (103477010): dystonin isoform X11 [K10382]
- 103468402: envoplakin-like [K10383]
- 103469736: envoplakin-like [K10383]
- evpla (103469753): envoplakin [K10383]
- ppl (103468280): periplakin isoform X1 [K10386]
- pkp1b (103464707): plakophilin-1-like [K10387]
- pkp1a (103467414): plakophilin-1 isoform X1 [K10387]
- plecb (103478261): plectin-like isoform X1 [K10388]
- ppp2r3a (103458420): serine/threonine-protein phosphatase 2A regulatory subunit B'' subunit alpha isoform X1 [K11583]
- ppp2r3c (103458782): serine/threonine-protein phosphatase 2A regulatory subunit B'' subunit gamma [K11583]
- ppp2r3b (103478972): serine/threonine-protein phosphatase 2A regulatory subunit B'' subunit beta-like [K11583]
- ppp2r5a (103457415): serine/threonine-protein phosphatase 2A 56 kDa regulatory subunit alpha isoform isoform X1 [K11584]
- ppp2r5cb (103457918): serine/threonine-protein phosphatase 2A 56 kDa regulatory subunit gamma isoform-like isoform X1 [K11584]
- ppp2r5eb (103458087): serine/threonine-protein phosphatase 2A 56 kDa regulatory subunit epsilon isoform isoform X1 [K11584]
- ppp2r5ca (103458830): serine/threonine-protein phosphatase 2A 56 kDa regulatory subunit gamma isoform isoform X3 [K11584]
- ppp2r5d (103477404): LOW QUALITY PROTEIN: serine/threonine-protein phosphatase 2A 56 kDa regulatory subunit delta isoform [K11584]
- ppp2r5b (103480751): serine/threonine-protein phosphatase 2A 56 kDa regulatory subunit beta isoform [K11584]
- pkp2 (103459409): plakophilin-1-like [K12642]
- abhd5a (103465879): 1-acylglycerol-3-phosphate O-acyltransferase ABHD5 isoform X1 [K13699; EC 2.3.1.51]
- 103472084: 1-acylglycerol-3-phosphate O-acyltransferase ABHD5-like [K13699; EC 2.3.1.51]
- col7a1 (103465270): collagen type VII alpha [K16628]
- gba2 (103475958): non-lysosomal glucosylceramidase [K17108; EC 3.2.1.45]
- s100a10a (103472693): protein S100-A1-like [K17274]
- s100a10b (103478173): protein S100-A1-like [K17274]
- 103457519: hydroperoxide isomerase ALOXE3-like isoform X1 [K18684; EC 4.2.1.152, 5.4.4.7]
- 103457522: arachidonate 12-lipoxygenase, 12R-type-like isoform X1 [K18684; EC 4.2.1.152, 5.4.4.7]
- 103457523: arachidonate 12-lipoxygenase, 12R-type-like isoform X1 [K18684; EC 4.2.1.152, 5.4.4.7]
- 103472692: protein S100-A4 [K23761]
- cers3a (103462267): ceramide synthase 2 isoform X1 [K24622; EC 2.3.1.297, 2.3.1.298]
- cers3b (103466657): ceramide synthase 2-like isoform X1 [K24622; EC 2.3.1.297, 2.3.1.298]
- 103464488: kazrin [K28344]
- kazn (103467993): kazrin [K28344]
- pkp3b (103462261): plakophilin 3 [K28841]
- 103466477: plakophilin 3 [K28841]
